AGORA2 Lactobacillus animalis ERR2221327: Pyruvate metabolism
Organism: Lactobacillus animalis ERR2221327
14 reactions and 23 genes.
Reactions are grouped by the subsystem they have in other AGORA2 strains.

1. acetaldehyde dehydrogenase (acetylating) (ACALD), EC 1.2.1.10
   Acetaldehyde + CoA + NAD+ <-> Acetyl-CoA + H+ + NADH  (cytoplasm)
   Genes: ERR2221327.contigs.RAST.CDS.487

2. Acetyl-CoA:carbon-dioxide ligase (ADP-forming) (ACCOACL), EC 6.4.1.2
   Acetyl-CoA + Carboxybiotin-carboxyl-carrier protein -> Holocarboxylase (biotin covalent bound to Lys residue of apoC) + Malonyl-CoA  (cytoplasm)
   Genes: ERR2221327.contigs.RAST.CDS.239 and ERR2221327.contigs.RAST.CDS.238

3. phosphotransacetylase (PTAr), EC 2.3.1.8
   Acetyl-CoA + phosphate <-> Acetyl phosphate + CoA  (cytoplasm)
   Genes: ERR2221327.contigs.RAST.CDS.177

4. acetate kinase (ACKr), EC 2.7.2.1
   Acetate + ATP <-> Acetyl phosphate + ADP  (cytoplasm)
   Genes: ERR2221327.contigs.RAST.CDS.380 or ERR2221327.contigs.RAST.CDS.842 or ERR2221327.contigs.RAST.CDS.945

5. acetoin dehydrogenase (ACTD), EC 1.1.1.5
   (R)-Acetoin + NAD+ -> Diacetyl + H+ + NADH  (cytoplasm)
   Genes: ERR2221327.contigs.RAST.CDS.1449

6. alcohol dehydrogenase (glycerol) (ALCD19), EC 1.1.1.1
   D-Glyceraldehyde + H+ + NADH <-> Glycerol + NAD+  (cytoplasm)
   Genes: ERR2221327.contigs.RAST.CDS.827 or ERR2221327.contigs.RAST.CDS.487 or ERR2221327.contigs.RAST.CDS.4 or ERR2221327.contigs.RAST.CDS.1057 or ERR2221327.contigs.RAST.CDS.961

7. Dihydroxyacetone phosphotransferase (DHAPT), EC 2.7.1.121
   glycerone + Phosphoenolpyruvate -> Dihydroxyacetone phosphate + Pyruvate  (cytoplasm)
   Genes: ERR2221327.contigs.RAST.CDS.866 or ERR2221327.contigs.RAST.CDS.866 or ERR2221327.contigs.RAST.CDS.865 or ERR2221327.contigs.RAST.CDS.864

8. D-Lactate Dehydrogenase (LDH_D), EC 1.1.1.28
   D-lactate + NAD+ <-> H+ + NADH + Pyruvate  (cytoplasm)
   Genes: ERR2221327.contigs.RAST.CDS.1310

9. pyruvate formate lyase (PFL), EC 2.3.1.54
   CoA + Pyruvate -> Acetyl-CoA + Formate  (cytoplasm)
   Genes: ERR2221327.contigs.RAST.CDS.823 or ERR2221327.contigs.RAST.CDS.1555 or ERR2221327.contigs.RAST.CDS.825 or ERR2221327.contigs.RAST.CDS.1556

10. D-Lactate dehydrogenase irreversible (D_LACD), EC 1.1.2.4, 1.1.2.5
   2 Ferricytochrome c + D-lactate -> 2 Ferrocytochrome C + 2 H+ + Pyruvate  (cytoplasm)
   Genes: ERR2221327.contigs.RAST.CDS.1310

11. D-lactate dehydrogenase (LDH_D2), EC 1.1.2.4
   D-lactate + Ubiquinone-8 -> Pyruvate + Ubiquinol-8  (cytoplasm)
   Genes: ERR2221327.contigs.RAST.CDS.1310

12. L-Lactate dehydrogenase, irreversible (L_LACD)
   2 Ferricytochrome c + L-lactate -> 2 Ferrocytochrome C + 2 H+ + Pyruvate  (cytoplasm)
   Genes: ERR2221327.contigs.RAST.CDS.450 or ERR2221327.contigs.RAST.CDS.1843 or ERR2221327.contigs.RAST.CDS.259

13. L-Lactate dehydrogenase (ubiquinone) (L_LACD2), EC 1.1.2.3
   L-lactate + Ubiquinone-8 -> Pyruvate + Ubiquinol-8  (cytoplasm)
   Genes: ERR2221327.contigs.RAST.CDS.450 or ERR2221327.contigs.RAST.CDS.1843 or ERR2221327.contigs.RAST.CDS.259

14. L-Lactate dehydrogenase (menaquinone) (L_LACD3), EC 1.1.2.3
   L-lactate + Menaquinone 8 -> Menaquinol 8 + Pyruvate  (cytoplasm)
   Genes: ERR2221327.contigs.RAST.CDS.450 or ERR2221327.contigs.RAST.CDS.1843 or ERR2221327.contigs.RAST.CDS.259